A KEGG organism pathway
Organism: Kitasatospora sp. MMS16-BH015 (Prokaryotes > Bacteria > Actinomycetota > Kitasatospora)
Projected from a reference pathway through KEGG orthologs, so not all of it need apply to this organism.
Only part of this genome's gene assignments is listed here.

Reactions:
- Isopenicillin N <=> Penicillin N (R04147, EC 5.1.1.17). Catalysed by isopenicillin-N epimerase: CFP65_1261.
- Cephalosporin C => Deacetylcephalosporin C. Cephalosporin C + H2O <=> Deacetylcephalosporin C + Acetate (R03062, EC 3.1.1.41). Catalysed by cephalosporin-C deacetylase: CFP65_7218.
- Penicillin => 6-Aminopenicillanate. Penicillin + H2O <=> Carboxylate + 6-Aminopenicillanate (R02170, EC 3.5.1.11). Catalysed by penicillin G amidase: CFP65_4535.
- Penicillin => Penicilloic acid. Penicillin + H2O <=> Penicilloic acid (R06363, EC 3.5.2.6). Catalysed by beta-lactamase class A: CFP65_6391, CFP65_6684.

This pathway is Penicillin and cephalosporin biosynthesis - Kitasatospora sp. MMS16-BH015.
KEGG pathway kit00311
Class: Metabolism > Biosynthesis of other secondary metabolites

Penicillins (Penams) and cephalosporins (cephems) are beta-lactam antibiotics containing 6-aminopenicillanate (6-APA) and 7-aminocephalosporanate (7-ACA) nuclei, respectively. 6-APA and 7-ACA are key intermediates for a variety of semisynthetic penicillin and cephalosporin derivatives. Penicillins are produced only by fungi, while cephalosporins (including cephamycins) are produced by fungi and bacteria. Both antibiotics are synthesized from L-2-aminoadipate, L-cysteine and L-valine through a common pathway. It starts with the condensation of these three amino acids by the non-ribosomal peptide synthetase to form the tripeptide delta-(L-2-aminoadipyl)-L-cysteinyl-D-valine (ACV). The linear ACV tripeptide is then converted to bicyclic isopenicillin N by isopenicillin N synthase, in which the beta-lactam ring is formed. Isopenicillin N is the branch point of penicillin and cephalosporin pathways.
